Organism: Brassica napus
Source: MapMan bin assignment (PLAZA 5.0)

Genes assigned to this bin (4):
A08p05190, BNapus_Darmor_BZH_scaffold_109p00180, C06p02550, C08p05430

MapMan bin: Protein modification > glycosylation > N-linked glycosylation > DPMS dolichol-phosphate-mannose synthase complex > membrane-anchor component DPMS3
Identifier: 18.1.1.2.3
Parent bin: Protein modification > glycosylation > N-linked glycosylation > DPMS dolichol-phosphate-mannose synthase complex
